EMBL GEMs Kosakonia cowanii 888 76: Transport, Outer Membrane Porin (part 1 of 2)
Organism: Kosakonia cowanii 888 76
249 reactions and 14 genes.
The model file names no subsystems; reactions are grouped by the subsystem or pathway that their identifiers have in BiGG, VMH, KEGG or MetaCyc, so a group may be only a fragment of its pathway.

reaction | equation | compartment | EC | gene rule | PMID
23CAMPtex: 23cAMP transport via diffusion (extracellular to periplasm) | 2',3'-Cyclic AMP [extracellular space] ⇌ 2',3'-Cyclic AMP [periplasm] | several | - | WP_023478988.1 or WP_054803100.1 or WP_076770180.1 | -
23CCMPtex: 23cCMP transport via diffusion (extracellular to periplasm) | 2',3'-Cyclic CMP [extracellular space] ⇌ 2',3'-Cyclic CMP [periplasm] | several | - | WP_023478988.1 or WP_054803100.1 or WP_076770180.1 | -
23CGMPtex: 23cGMP transport via diffusion (extracellular to periplasm) | 2',3'-Cyclic GMP [extracellular space] ⇌ 2',3'-Cyclic GMP [periplasm] | several | - | WP_023478988.1 or WP_054803100.1 or WP_076770180.1 | -
23CUMPtex: 23cUMP transport via diffusion (extracellular to periplasm) | 2',3'-Cyclic UMP [extracellular space] ⇌ 2',3'-Cyclic UMP [periplasm] | several | - | WP_023478988.1 or WP_054803100.1 or WP_076770180.1 | -
23DAPPAtex: 2,3-diaminopropionate transport via diffusion | 2,3-diaminopropionate [extracellular space] ⇌ 2,3-diaminopropionate [periplasm] | several | - | WP_023478988.1 or WP_054803100.1 or WP_076770180.1 | -
26DAHtex: Meso-2,6-Diaminoheptanedioate transport via diffusion (extracellular to periplasm) | Meso-2,6-Diaminoheptanedioate [extracellular space] ⇌ Meso-2,6-Diaminoheptanedioate [periplasm] | several | - | WP_023478988.1 or WP_054803100.1 or WP_076770180.1 | -
34dhpactex: Dihydroxyphenylacetaldehyde transport via diffusion (extracellular to periplasm) | 3,4-Dihydroxyphenylacetaldehyde [extracellular space] ⇌ 3,4-Dihydroxyphenylacetaldehyde [periplasm] | several | - | WP_023478988.1 or WP_054803100.1 or WP_076770180.1 | -
3AMPtex: 3AMP transport via diffusion (extracellular to periplasm) | 3'-AMP [extracellular space] ⇌ 3'-AMP [periplasm] | several | - | WP_023478988.1 or WP_054803100.1 or WP_076770180.1 | -
3CMPtex: 3CMP transport via diffusion (extracellular to periplasm) | 3'-cmp [extracellular space] ⇌ 3'-cmp [periplasm] | several | - | WP_023478988.1 or WP_054803100.1 or WP_076770180.1 | -
3GMPtex: 3GMP transport via diffusion (extracellular to periplasm) | 3'-GMP [extracellular space] ⇌ 3'-GMP [periplasm] | several | - | WP_023478988.1 or WP_054803100.1 or WP_076770180.1 | -
3hoxpactex: 3 hydroxyphenylacetic acid transport via diffusion extracellular to periplasm | 3 Hydroxyphenylacetic acid [extracellular space] ⇌ 3 Hydroxyphenylacetic acid [periplasm] | several | - | ODS25_RS09705 or WP_023478988.1 or WP_054803100.1 or WP_054804569.1 or WP_076769775.1 or WP_076770180.1 | -
3HPPtex: 3-hydroxypropionate transport via diffusion (extracellular to periplasm) | 3-Hydroxypropanoate [extracellular space] ⇌ 3-Hydroxypropanoate [periplasm] | several | - | WP_023478988.1 or WP_054803100.1 or WP_076770180.1 | -
3PEPTtex: LalaDgluMdap (tripeptide) transport via diffusion (extracellular to periplasm) | L-alanine-D-glutamate-meso-2,6-diaminoheptanedioate [extracellular space] ⇌ L-alanine-D-glutamate-meso-2,6-diaminoheptanedioate [periplasm] | several | - | WP_023478988.1 or WP_054803100.1 or WP_076770180.1 | -
3UMPtex: 3UMP transport via diffusion (extracellular to periplasm) | 3'-UMP [extracellular space] ⇌ 3'-UMP [periplasm] | several | - | WP_023478988.1 or WP_054803100.1 or WP_076770180.1 | -
4HOXPACDtex: 4-hydroxyphenylacetaldehyde transport via diffusion (extracellular to periplasm) | 4-Hydroxyphenylacetaldehyde [extracellular space] ⇌ 4-Hydroxyphenylacetaldehyde [periplasm] | several | - | WP_023478988.1 or WP_054803100.1 or WP_076770180.1 | -
4PEPTtex: LalaDgluMdapDala (pentapeptide) transport via diffusion (extracellular to periplasm) | L-alanine-D-glutamate-meso-2,6-diaminoheptanedioate-D-alanine [extracellular space] ⇌ L-alanine-D-glutamate-meso-2,6-diaminoheptanedioate-D-alanine [periplasm] | several | - | WP_023478988.1 or WP_054803100.1 or WP_076770180.1 | -
5DGLCNtex: 5-Dehydro-D-gluconate transport via diffusion (extracellular to periplasm) | 5-Dehydro-D-gluconate [extracellular space] ⇌ 5-Dehydro-D-gluconate [periplasm] | several | - | WP_023478988.1 or WP_054803100.1 or WP_076770180.1 | -
5MTRtex: 5-Methylthio-D-ribose transport via proton diffusion (extracellular to periplasm) | 5-Methylthio-D-ribose [extracellular space] ⇌ 5-Methylthio-D-ribose [periplasm] | several | - | WP_023478988.1 or WP_054803100.1 or WP_076770180.1 | -
ABUTtex: 4-aminobutyrate transport via diffusion (extracellular to periplasm) | 4-Aminobutanoate [extracellular space] ⇌ 4-Aminobutanoate [periplasm] | several | - | WP_023478988.1 or WP_054803100.1 or WP_076770180.1 | -
ACALDtex: Acetaldehyde transport via diffusion (extracellular to periplasm) | Acetaldehyde [extracellular space] ⇌ Acetaldehyde [periplasm] | several | - | WP_023478988.1 or WP_054803100.1 or WP_076770180.1 | -
ACGAL1Ptex: N-acetyl-D-galactosamine 1-phosphate transport via diffusion (extracellular to periplasm) | N-Acetyl-D-galactosamine 1-phosphate [extracellular space] ⇌ N-Acetyl-D-galactosamine 1-phosphate [periplasm] | several | - | WP_023478988.1 or WP_054803100.1 or WP_076770180.1 | -
ACGAM1Ptex: N-acetyl-D-glucosamine 1-phosphate transport via diffusion (extracellular to periplasm) | N-Acetyl-D-glucosamine 1-phosphate [extracellular space] ⇌ N-Acetyl-D-glucosamine 1-phosphate [periplasm] | several | - | WP_023478988.1 or WP_054803100.1 or WP_076770180.1 | -
ACGAtex: N-Acetyl-D-glucosamine transport via diffusion (extracellular to periplasm) | N-Acetyl-D-glucosamine [extracellular space] ⇌ N-Acetyl-D-glucosamine [periplasm] | several | - | WP_023478988.1 or WP_054803100.1 or WP_076770180.1 | -
ACMANAtex: N-acetyl-D-mannosamine transport via diffusion (extracellular to periplasm) | N-Acetyl-D-mannosamine [extracellular space] ⇌ N-Acetyl-D-mannosamine [periplasm] | several | - | WP_023478988.1 or WP_054803100.1 or WP_076770180.1 | -
ACMUMtex: N-acetylmuramate transport via diffusion (extracellular to periplasm) | N-Acetylmuramate [extracellular space] → N-Acetylmuramate [periplasm] | several | - | WP_023478988.1 or WP_054803100.1 or WP_076770180.1 | -
ACSERtex: O-Acetyl-L-serine transport via diffusion (extracellular to periplasm) | O-Acetyl-L-serine [extracellular space] ⇌ O-Acetyl-L-serine [periplasm] | several | - | WP_023478988.1 or WP_054803100.1 or WP_076770180.1 | -
ACtex: Acetate transport via diffusion (extracellular to periplasm) | Acetate [extracellular space] ⇌ Acetate [periplasm] | several | - | WP_023478988.1 or motB or WP_054803100.1 or WP_076770180.1 | -
ADEtex: Adenine transport via diffusion (extracellular to periplasm) | Adenine [extracellular space] ⇌ Adenine [periplasm] | several | - | WP_023478988.1 or WP_054803100.1 or WP_076770180.1 | -
AGMtex: Agmatine transport via diffusion (extracellular to periplasm) | Agmatine [extracellular space] ⇌ Agmatine [periplasm] | several | - | WP_023478988.1 or WP_054803100.1 or WP_076770180.1 | -
AKGtex: Alpha-ketoglutarate transport via diffusion (extracellular to periplasm) | 2-Oxoglutarate [extracellular space] ⇌ 2-Oxoglutarate [periplasm] | several | - | WP_023478988.1 or WP_054803100.1 or WP_076770180.1 | -
ALAALAtex: D-alanyl-D-alanine (DalaDala) transport via diffusion (extracellular to periplasm) | D-Alanyl-D-alanine [extracellular space] ⇌ D-Alanyl-D-alanine [periplasm] | several | - | WP_023478988.1 or WP_054803100.1 or WP_076770180.1 | -
ALAtex: L-alanine transport via diffusion (extracellular to periplasm) | L-Alanine [extracellular space] ⇌ L-Alanine [periplasm] | several | - | WP_023478988.1 or WP_054803100.1 or WP_076770180.1 | -
ALLTNtex: Allantoin transport via diffusion (extracellular to periplasm) | Allantoin [extracellular space] ⇌ Allantoin [periplasm] | several | - | WP_023478988.1 or WP_054803100.1 or WP_076770180.1 | -
AMPtex: AMP transport via diffusion (extracellular to periplasm) | AMP [extracellular space] ⇌ AMP [periplasm] | several | - | WP_023478988.1 or WP_054803100.1 or WP_076770180.1 | -
ANHGMtex: GlcNAc-anhMurNAc transport via diffusion (extracellular to periplasm) | N-Acetyl-D-glucosamine(anhydrous)N-Acetylmuramic acid [extracellular space] ⇌ N-Acetyl-D-glucosamine(anhydrous)N-Acetylmuramic acid [periplasm] | several | - | WP_023478988.1 or WP_054803100.1 or WP_076770180.1 | -
ARBtex: L-arabinose transport via diffusion (extracellular to periplasm) | L-Arabinose [extracellular space] ⇌ L-Arabinose [periplasm] | several | - | WP_023478988.1 or WP_054803100.1 or WP_076770180.1 | -
ARBTtex: Arbutin transport via diffusion (extracellular to periplasm) | Arbutin [extracellular space] → Arbutin [periplasm] | several | - | WP_023478988.1 or WP_054803100.1 or WP_076770180.1 | -
ARGtex: L-arginine transport via diffusion (extracellular to periplasm) | L-Arginine [extracellular space] ⇌ L-Arginine [periplasm] | several | - | WP_023478988.1 or WP_054803100.1 or WP_076770180.1 | -
ASNtex: L-asparagine transport via diffusion (extracellular to periplasm) | L-Asparagine [extracellular space] ⇌ L-Asparagine [periplasm] | several | - | WP_023478988.1 or WP_054803100.1 or WP_076770180.1 | -
ASO3tex: Arsenite transport via diffusion (extracellular to periplasm) | Arsenite [extracellular space] ⇌ Arsenite [periplasm] | several | - | WP_023478988.1 or WP_054803100.1 or WP_076770180.1 | -
ASPtex: L-aspartate transport via diffusion (extracellular to periplasm) | L-Aspartate [extracellular space] ⇌ L-Aspartate [periplasm] | several | - | WP_023478988.1 or WP_054803100.1 or WP_076770180.1 | -
BALAtex: Beta-alanine transport via diffusion (extracellular to periplasm) | Beta-Alanine [extracellular space] ⇌ Beta-Alanine [periplasm] | several | - | WP_023478988.1 or WP_054803100.1 or WP_076770180.1 | -
BUTSO3tex: Butanesulfonate transport via diffusion (extracellular to periplasm) | Butanesulfonate [extracellular space] ⇌ Butanesulfonate [periplasm] | several | - | WP_023478988.1 or motB or WP_054803100.1 or WP_076770180.1 | -
BUTtex: Butyrate transport via diffusion (extracellular to periplasm) | Butyrate (n-C4:0) [extracellular space] ⇌ Butyrate (n-C4:0) [periplasm] | several | - | WP_023478988.1 or motB or WP_054803100.1 or WP_076770180.1 | -
CA2tex: Calcium (Ca+2) transport via diffusion (extracellular to periplasm) | Calcium [extracellular space] ⇌ Calcium [periplasm] | several | 3.6.3.8 | WP_023478988.1 or motB or WP_054803100.1 or WP_076770180.1 | -
CD2tex: Cadmium (Cd+2) transport via diffusion (extracellular to periplasm) | Cadmium [extracellular space] ⇌ Cadmium [periplasm] | several | - | WP_023478988.1 or motB or WP_054803100.1 or WP_076770180.1 | -
CGLYtex: L-Cysteinylglycine transport via diffusion (extracellular to periplasm) | Cys-Gly [extracellular space] ⇌ Cys-Gly [periplasm] | several | - | WP_023478988.1 or WP_054803100.1 or WP_076770180.1 | -
CHLtex: Choline transport via diffusion (extracellular to periplasm) | Choline [extracellular space] ⇌ Choline [periplasm] | several | - | WP_023478988.1 or WP_054803100.1 or WP_076770180.1 | -
CHTBStex: Chitobiose transport via diffusion (extracellular to periplasm) | N,N'-diacetylchitobiose [extracellular space] ⇌ N,N'-diacetylchitobiose [periplasm] | several | - | WP_023478988.1 or WP_054803100.1 or WP_076770180.1 | -
CITtex: Citrate transport via diffusion (extracellular to periplasm) | Citrate [extracellular space] ⇌ Citrate [periplasm] | several | - | WP_023478988.1 or WP_054803100.1 or WP_076770180.1 | -
CLBtex: Cellobiose transport transport via diffusion extracellular to periplasm | Cellobiose [extracellular space] ⇌ Cellobiose [periplasm] | several | - | ODS25_RS09705 or WP_023478988.1 or WP_054803100.1 or WP_054804569.1 or WP_076769775.1 or WP_076770180.1 | -
CLBtpp: Cellobiose transport via permease | Cellobiose [periplasm] → Cellobiose [cytosol] | several | - | WP_054803730.1 | -
CLtex: Chloride (Cl-1) transport via diffusion (extracellular to periplasm) | Chloride [extracellular space] ⇌ Chloride [periplasm] | several | - | WP_023478988.1 or motB or WP_054803100.1 or WP_076770180.1 | -
CMPtex: CMP transport via diffusion (extracellular to periplasm) | CMP [extracellular space] ⇌ CMP [periplasm] | several | - | WP_023478988.1 or WP_054803100.1 or WP_076770180.1 | -
CMtex: Chloramphenicol transport via diffusion (extracellular to periplasm) | Chloramphenicol [extracellular space] ⇌ Chloramphenicol [periplasm] | several | - | WP_023478988.1 or WP_054803100.1 or WP_076770180.1 | -
CO2tex: CO2 transport via diffusion (extracellular to periplasm) | CO2 [extracellular space] ⇌ CO2 [periplasm] | several | - | WP_023478988.1 or motB or WP_054803100.1 or WP_076770180.1 | -
COBALT2tex: Cobalt (Co+2) transport via diffusion (extracellular to periplasm) | Co2+ [extracellular space] ⇌ Co2+ [periplasm] | several | - | WP_023478988.1 or motB or WP_054803100.1 or WP_076770180.1 | -
CRNtex: L-carnitine transport via diffusion (extracellular to periplasm) | L-Carnitine [extracellular space] ⇌ L-Carnitine [periplasm] | several | - | WP_023478988.1 or WP_054803100.1 or WP_076770180.1 | -
CU2tex: Copper (Cu+2) transport via diffusion (extracellular to periplasm) | Cu2+ [extracellular space] ⇌ Cu2+ [periplasm] | several | - | WP_023478988.1 or motB or WP_054803100.1 or WP_076770180.1 | -
CUtex: Copper (Cu+1) transport via diffusion (extracellular to periplasm) | Cu+ [extracellular space] ⇌ Cu+ [periplasm] | several | - | WP_023478988.1 or motB or WP_054803100.1 or WP_076770180.1 | -
CYANtex: Cyanide transport via diffusion (extracellular to periplasm) | Hydrogen cyanide [extracellular space] ⇌ Hydrogen cyanide [periplasm] | several | - | WP_023478988.1 or WP_054803100.1 or WP_076770180.1 | -
CYNTtex: Cyanate transport via diffusion (extracellular to periplasm) | Cyanate [extracellular space] ⇌ Cyanate [periplasm] | several | - | WP_023478988.1 or WP_054803100.1 or WP_076770180.1 | -
CYSDtex: D-cysteine transport via diffusion (extracellular to periplasm) | D-Cysteine [extracellular space] ⇌ D-Cysteine [periplasm] | several | - | WP_023478988.1 or WP_054803100.1 or WP_076770180.1 | -
CYStex: L-cysteine transport via diffusion (extracellular to periplasm) | L-Cysteine [extracellular space] ⇌ L-Cysteine [periplasm] | several | - | WP_023478988.1 or WP_054803100.1 or WP_076770180.1 | -
CYTDtex: Cytidine transport via diffusion (extracellular to periplasm) | Cytidine [extracellular space] ⇌ Cytidine [periplasm] | several | - | WP_023478988.1 or WP_054803100.1 or WP_076770180.1 | -
DALAtex: D-Alanine transport via diffusion (extracellular to periplasm) | D-Alanine [extracellular space] ⇌ D-Alanine [periplasm] | several | - | WP_023478988.1 or WP_054803100.1 or WP_076770180.1 | -
DAMPtex: DAMP transport via diffusion (extracellular to periplasm) | DAMP [extracellular space] ⇌ DAMP [periplasm] | several | - | WP_023478988.1 or WP_054803100.1 or WP_076770180.1 | -
DAPtex: 1,5-Diaminopentane transport via diffusion (extracellular to periplasm) | 1,5-Diaminopentane [extracellular space] ⇌ 1,5-Diaminopentane [periplasm] | several | - | WP_023478988.1 or WP_054803100.1 or WP_076770180.1 | -
DARBtex: D-arabinose transport via diffusion (extracellular to periplasm) | D Arabinose [extracellular space] ⇌ D Arabinose [periplasm] | several | - | ODS25_RS09705 or WP_023478988.1 or WP_054803100.1 or WP_054804569.1 or WP_076769775.1 or WP_076770180.1 | -
DCAtex: Decanoate transport via diffusion (extracellular to periplasm) | Decanoate (n-C10:0) [extracellular space] ⇌ Decanoate (n-C10:0) [periplasm] | several | - | WP_023478988.1 or WP_054803100.1 or WP_076770180.1 | -
DCMPtex: DCMP transport via diffusion (extracellular to periplasm) | DCMP [extracellular space] ⇌ DCMP [periplasm] | several | - | WP_023478988.1 or WP_054803100.1 or WP_076770180.1 | -
DDGLCNtex: 2-dehydro-3-deoxy-D-gluconate transport via diffusion (extracellular to periplasm) | 2-Dehydro-3-deoxy-D-gluconate [extracellular space] ⇌ 2-Dehydro-3-deoxy-D-gluconate [periplasm] | several | - | WP_023478988.1 or WP_054803100.1 or WP_076770180.1 | -
DGMPtex: DGMP transport via diffusion (extracellular to periplasm) | DGMP [extracellular space] ⇌ DGMP [periplasm] | several | - | WP_023478988.1 or WP_054803100.1 or WP_076770180.1 | -
DGSNtex: Deoxyguanosine transport via diffusion (extracellular to periplasm) | Deoxyguanosine [extracellular space] ⇌ Deoxyguanosine [periplasm] | several | - | WP_023478988.1 or WP_054803100.1 or WP_076770180.1 | -
DHAtex: Dihydroxyacetone transport via diffusion (extracellular to periplasm) | Dihydroxyacetone [extracellular space] ⇌ Dihydroxyacetone [periplasm] | several | - | WP_023478988.1 or WP_054803100.1 or WP_076770180.1 | -
DIMPtex: DIMP transport via diffusion (extracellular to periplasm) | DIMP [extracellular space] ⇌ DIMP [periplasm] | several | - | WP_023478988.1 or WP_054803100.1 or WP_076770180.1 | -
DINStex: Deoxyinosine transport via diffusion (extracellular to periplasm) | Deoxyinosine [extracellular space] ⇌ Deoxyinosine [periplasm] | several | - | WP_023478988.1 or WP_054803100.1 or WP_076770180.1 | -
D_LACtex: D-lactate transport via diffusion (extracellular to periplasm) | D-Lactate [extracellular space] ⇌ D-Lactate [periplasm] | several | - | WP_023478988.1 or WP_054803100.1 or WP_076770180.1 | -
DMSOtex: Dimethyl sulfoxide transport via diffusion (extracellular to periplasm) | Dimethyl sulfoxide [extracellular space] ⇌ Dimethyl sulfoxide [periplasm] | several | - | WP_023478988.1 or WP_054803100.1 or WP_076770180.1 | -
DMStex: Dimethyl sulfide transport via diffusion (extracellular to periplasm) | Dimethyl sulfide [extracellular space] ⇌ Dimethyl sulfide [periplasm] | several | - | WP_023478988.1 or WP_054803100.1 or WP_076770180.1 | -
DOPAtex: Dopamine transport via diffusion (extracellular to periplasm) | Dopamine [extracellular space] ⇌ Dopamine [periplasm] | several | - | WP_023478988.1 or WP_054803100.1 or WP_076770180.1 | -
DOXRBCNtex: Doxorubicin transport via diffusion (extracellular to periplasm) | Doxorubicin [extracellular space] ⇌ Doxorubicin [periplasm] | several | - | WP_023478988.1 or WP_054803100.1 or WP_076770180.1 | -
DSERtex: D-serine transport via diffusion (extracellular to periplasm) | D-Serine [extracellular space] ⇌ D-Serine [periplasm] | several | - | WP_023478988.1 or WP_054803100.1 or WP_076770180.1 | -
DTMPtex: DTMP transport via diffusion (extracellular to periplasm) | DTMP [extracellular space] ⇌ DTMP [periplasm] | several | - | WP_023478988.1 or WP_054803100.1 or WP_076770180.1 | -
DUMPtex: DUMP transport via diffusion (extracellular to periplasm) | DUMP [extracellular space] ⇌ DUMP [periplasm] | several | - | WP_023478988.1 or WP_054803100.1 or WP_076770180.1 | -
ETHAtex: Ethanolamine transport via diffusion (extracellular) | Ethanolamine [extracellular space] ⇌ Ethanolamine [periplasm] | several | - | WP_023478988.1 or WP_054803100.1 or WP_076770180.1 | -
ETHSO3tex: Ethanesulfonate transport via diffusion (extracellular to periplasm) | Ethanesulfonate [extracellular space] ⇌ Ethanesulfonate [periplasm] | several | - | WP_023478988.1 or motB or WP_054803100.1 or WP_076770180.1 | -
ETOHtex: Ethanol transport via diffusion (extracellular to periplasm) | Ethanol [extracellular space] ⇌ Ethanol [periplasm] | several | - | WP_023478988.1 or motB or WP_054803100.1 or WP_076770180.1 | -
FALDtex: Formaldehyde transport via diffusion (extracellular to periplasm) | Formaldehyde [extracellular space] ⇌ Formaldehyde [periplasm] | several | - | WP_023478988.1 or WP_054803100.1 or WP_076770180.1 | -
FE2tex: Iron (II) transport via diffusion (extracellular to periplasm) | Fe2+ [extracellular space] ⇌ Fe2+ [periplasm] | several | - | WP_023478988.1 or motB or WP_054803100.1 or WP_076770180.1 | -
FE3tex: Iron (III) transport via diffusion (extracellular to periplasm) | Fe3+ [extracellular space] ⇌ Fe3+ [periplasm] | several | - | WP_023478988.1 or motB or WP_054803100.1 or WP_076770180.1 | -
FORtex: Formate transport via diffusion (extracellular to periplasm) | Formate [extracellular space] ⇌ Formate [periplasm] | several | - | WP_023478988.1 or motB or WP_054803100.1 or WP_076770180.1 | -
FRUtex: D-fructose transport via diffusion (extracellular to periplasm) | D-Fructose [extracellular space] ⇌ D-Fructose [periplasm] | several | - | WP_023478988.1 or WP_054803100.1 or WP_076770180.1 | -
FRUURtex: D-fructuronate transport via diffusion (extracellular) | D-Fructuronate [extracellular space] ⇌ D-Fructuronate [periplasm] | several | - | WP_023478988.1 or WP_054803100.1 or WP_076770180.1 | -
FUCtex: L-fucose transport via diffusion (extracellular to periplasm) | L-Fucose [extracellular space] ⇌ L-Fucose [periplasm] | several | - | WP_023478988.1 or WP_054803100.1 or WP_076770180.1 | -
FUMtex: Fumarate transport via diffusion (extracellular to periplasm) | Fumarate [extracellular space] ⇌ Fumarate [periplasm] | several | - | WP_023478988.1 or WP_054803100.1 or WP_076770180.1 | -
FUSAtex: Fusidic acid transport via diffusion (extracellular to periplasm) | Fusidic acid [extracellular space] ⇌ Fusidic acid [periplasm] | several | - | WP_023478988.1 or WP_054803100.1 or WP_076770180.1 | -
G1Ptex: D-glucose 1-phosphate transport via diffusion | D-Glucose 1-phosphate [extracellular space] ⇌ D-Glucose 1-phosphate [periplasm] | several | - | WP_023478988.1 or WP_054803100.1 or WP_076770180.1 | -
G3PCtex: Glycero-3-phosphocholine transport via diffusion (extracellular to periplasm) | Sn-Glycero-3-phosphocholine [extracellular space] ⇌ Sn-Glycero-3-phosphocholine [periplasm] | several | - | WP_023478988.1 or WP_054803100.1 or WP_076770180.1 | -
G3PEtex: Glycero-3-phosphoethanolamine transport via diffusion (extracellular to periplasm) | Sn-Glycero-3-phosphoethanolamine [extracellular space] ⇌ Sn-Glycero-3-phosphoethanolamine [periplasm] | several | - | WP_023478988.1 or WP_054803100.1 or WP_076770180.1 | -
G3PGtex: Glycerophoglycerol transport via diffusion (extracellular to periplasm) | Glycerophosphoglycerol [extracellular space] ⇌ Glycerophosphoglycerol [periplasm] | several | - | WP_023478988.1 or WP_054803100.1 or WP_076770180.1 | -
G3PItex: Glycero-3-phospho-1-inositol transport via diffusion (extracellular to periplasm) | Sn-Glycero-3-phospho-1-inositol [extracellular space] ⇌ Sn-Glycero-3-phospho-1-inositol [periplasm] | several | - | WP_023478988.1 or WP_054803100.1 or WP_076770180.1 | -
G3PStex: Glycerophosphserine transport via diffusion (extracellular to periplasm) | Glycerophosphoserine [extracellular space] ⇌ Glycerophosphoserine [periplasm] | several | - | WP_023478988.1 or WP_054803100.1 or WP_076770180.1 | -
GAL1Ptex: D-galactose 1-phosphate transport via diffusion (extracellular to periplasm) | Alpha-D-Galactose 1-phosphate [extracellular space] ⇌ Alpha-D-Galactose 1-phosphate [periplasm] | several | - | WP_023478988.1 or WP_054803100.1 or WP_076770180.1 | -
GALBDtex: Beta D-galactose transport via diffusion (extracellular to periplasm) | Beta D-Galactose [extracellular space] ⇌ Beta D-Galactose [periplasm] | several | - | WP_023478988.1 or WP_054803100.1 or WP_076770180.1 | -
GALCTNtex: D-galactonate transport via diffusion (extracellular to periplasm) | D-Galactonate [extracellular space] ⇌ D-Galactonate [periplasm] | several | - | WP_023478988.1 or WP_054803100.1 or WP_076770180.1 | -
GALCTtex: D-galactarte transport via diffusion (extracellular to periplasm) | D-Galactarate [extracellular space] ⇌ D-Galactarate [periplasm] | several | - | WP_023478988.1 or WP_054803100.1 or WP_076770180.1 | -
GALtex: D-galactose transport via diffusion (extracellular to periplasm) | D-Galactose [extracellular space] ⇌ D-Galactose [periplasm] | several | - | WP_023478988.1 or WP_054803100.1 or WP_076770180.1 | -
GALTtex: Galactitol transport via diffusion (extracellular to periplasm) | Galactitol [extracellular space] ⇌ Galactitol [periplasm] | several | - | WP_023478988.1 or WP_054803100.1 or WP_076770180.1 | -
GALURtex: D-galacturonate transport via diffusion (extracellular to periplasm) | D-Galacturonate [extracellular space] ⇌ D-Galacturonate [periplasm] | several | - | WP_023478988.1 or motB or WP_054803100.1 or WP_076770180.1 | -
GAMtex: D-glucosamine transport via diffusion (extracellular to periplasm) | D-Glucosamine [extracellular space] ⇌ D-Glucosamine [periplasm] | several | - | WP_023478988.1 or WP_054803100.1 or WP_076770180.1 | -
GDPtex: GDP transport via diffusion (extracellular to periplasm) | GDP [extracellular space] ⇌ GDP [periplasm] | several | - | WP_023478988.1 or WP_054803100.1 or WP_076770180.1 | -
GLCNtex: D-gluconate transport via diffusion (extracellular to periplasm) | D-Gluconate [extracellular space] ⇌ D-Gluconate [periplasm] | several | - | WP_023478988.1 or WP_054803100.1 or WP_076770180.1 | -
GLCRtex: D-glucarate transport via diffusion (extracellular to periplasm) | D-Glucarate [extracellular space] ⇌ D-Glucarate [periplasm] | several | - | WP_023478988.1 or WP_054803100.1 or WP_076770180.1 | -
GLCtex: Glucose transport via diffusion (extracellular to periplasm) | D-Glucose [extracellular space] ⇌ D-Glucose [periplasm] | several | - | WP_023478988.1 or WP_054803100.1 or WP_054804250.1 or WP_076770180.1 | -
GLCUR1Ptex: D-glucuronate 1-phosphate transport via diffusion (extracellular to periplasm) | D-Glucuronate 1-phosphate [extracellular space] ⇌ D-Glucuronate 1-phosphate [periplasm] | several | - | WP_023478988.1 or WP_054803100.1 or WP_076770180.1 | -
GLCURtex: D-glucuronat transport via diffusion (extracellular to periplasm) | D-Glucuronate [extracellular space] ⇌ D-Glucuronate [periplasm] | several | - | WP_023478988.1 or motB or WP_054803100.1 or WP_076770180.1 | -
GLNtex: L-glutamine transport via diffusion (extracellular to periplasm) | L-Glutamine [extracellular space] ⇌ L-Glutamine [periplasm] | several | - | WP_023478988.1 or WP_054803100.1 or WP_076770180.1 | -
GLUtex: L-glutamate transport via diffusion (extracellular to periplasm) | L-Glutamate [extracellular space] ⇌ L-Glutamate [periplasm] | several | - | WP_023478988.1 or WP_054803100.1 or WP_076770180.1 | -
GLYALDtex: Glyceraldehyde transport via diffusion (extracellular to periplasm) | D-Glyceraldehyde [extracellular space] ⇌ D-Glyceraldehyde [periplasm] | several | - | WP_023478988.1 or WP_054803100.1 or WP_076770180.1 | -
GLYBtex: Glycine betaine transport via diffusion (extracellular to periplasm) | Glycine betaine [extracellular space] ⇌ Glycine betaine [periplasm] | several | - | WP_023478988.1 or WP_054803100.1 or WP_076770180.1 | -
GLYC2Ptex: Glycerol-2-phosphate transport via diffusion (extracellular to periplasm) | Glycerol 2-phosphate [extracellular space] ⇌ Glycerol 2-phosphate [periplasm] | several | - | WP_023478988.1 or WP_054803100.1 or WP_076770180.1 | -
GLYC3Ptex: Glycerol-3-phosphate transport via diffusion (extracellular to periplasm) | Glycerol 3-phosphate [extracellular space] ⇌ Glycerol 3-phosphate [periplasm] | several | - | WP_023478988.1 or WP_054803100.1 or WP_076770180.1 | -